Organism: Edolisoma coerulescens. Proteins placed by automatic annotation (unreviewed entries).

Member: trimethyllysine dioxygenase (EC 1.14.11.8). Genes: Tmlhe (EDOCOE_R02950, A0A7K9NMJ6)
  N(6),N(6),N(6)-trimethyl-L-lysine + 2-oxoglutarate + O2 = (3S)-3-hydroxy-N(6),N(6),N(6)-trimethyl-L-lysine + succinate + CO2 [RHEA:14181]
Member: gamma-butyrobetaine dioxygenase (EC 1.14.11.1). Genes: Bbox1 (EDOCOE_R02938, A0A7K9N5P3)
  4-(trimethylamino)butanoate + 2-oxoglutarate + O2 = carnitine + succinate + CO2 [RHEA:24028]

Pathway: carnitine biosynthesis (amine and polyamine biosynthesis) in Edolisoma coerulescens.
